A KEGG organism pathway
Organism: Neobacillus cucumis (Prokaryotes > Bacteria > Bacilli > Neobacillus)
Derived from the reference map by orthology, which does not show that the pathway is active here.
Only part of this genome's gene assignments is listed here.

Reactions:
- (3S,6R)-6-Isopropenyl-3-methyl-2-oxo-oxepanone => (5R)-6-Hydroxy-5-isopropenyl-2-methylhexanoate. (3S,6R)-6-Isopropenyl-3-methyl-2-oxo-oxepanone + H2O <=> (5R)-6-Hydroxy-5-isopropenyl-2-methylhexanoate (R06391, EC 3.1.1.83). Catalysed by epsilon-lactone hydrolase: QNK12_12380.
- (4R,7R)-4-Isopropenyl-7-methyl-2-oxo-oxepanone => (3R)-6-Hydroxy-3-isopropenyl-heptanoate. (4R,7R)-4-Isopropenyl-7-methyl-2-oxo-oxepanone + H2O <=> (3R)-6-Hydroxy-3-isopropenyl-heptanoate (R06390, EC 3.1.1.83). Catalysed by epsilon-lactone hydrolase: QNK12_12380.
- Perillyl aldehyde => Perillic acid. Perillyl aldehyde + H2O + NAD+ <=> Perillic acid + NADH + H+ (R06366, EC 1.2.1.3). Catalysed by aldehyde dehydrogenase (NAD+): QNK12_02690, QNK12_10450, QNK12_10825, QNK12_17225, QNK12_25920.
- (3S,6S)-6-Isopropenyl-3-methyl-2-oxo-oxepanone => (5S)-6-Hydroxy-5-isopropenyl-2-methylhexanoate. (3S,6S)-6-Isopropenyl-3-methyl-2-oxo-oxepanone + H2O <=> (5S)-6-Hydroxy-5-isopropenyl-2-methylhexanoate (R06393, EC 3.1.1.83). Catalysed by epsilon-lactone hydrolase: QNK12_12380.
- (4S,7R)-4-Isopropenyl-7-methyl-2-oxo-oxepanone => (3S)-6-Hydroxy-3-isopropenyl-heptanoate. (4S,7R)-4-Isopropenyl-7-methyl-2-oxo-oxepanone + H2O <=> (3S)-6-Hydroxy-3-isopropenyl-heptanoate (R06392, EC 3.1.1.83). Catalysed by epsilon-lactone hydrolase: QNK12_12380.

This pathway is Limonene and pinene degradation - Neobacillus cucumis.
KEGG pathway ncm00903
Class: Metabolism > Metabolism of terpenoids and polyketides
